# Photosynthesis

Organism: Marchantia polymorpha
Source: MapMan bin assignment (MapMan store resource 538)

Photosynthesis > photophosphorylation (245):
mapoly0006s0145, yp_009479645.1, mapoly0083s0037, mapoly0096s0016, mapoly0002s0304, mapoly0001s0532, yp_009479628.1, yp_009479664.1, yp_009479646.1, mapoly0151s0005, mapoly0056s0040, yp_009479603.1, mapoly0009s0197, mapoly0141s0027, mapoly0142s0029, yp_009479620.1, yp_009479589.1, mapoly0015s0074, mapoly0033s0150, yp_009479597.1, mapoly0169s0024, mapoly0080s0027, yp_009479631.1, mapoly0071s0018, mapoly0135s0037,
yp_009479636.1, mapoly0028s0084, mapoly0041s0144, mapoly0023s0040, mapoly0041s0145, yp_009479665.1, yp_009479637.1, mapoly0093s0016, yp_009479599.1, mapoly0048s0040, mapoly0041s0141, mapoly0038s0046, mapoly0011s0067, mapoly0057s0083, mapoly0068s0047, mapoly0001s0042, mapoly0116s0014, yp_009479635.1, mapoly0057s0073, mapoly0004s0075, yp_009479613.1, mapoly0004s0074, mapoly0013s0199, mapoly0054s0013, mapoly0032s0111,
mapoly0091s0076, mapoly0099s0035, mapoly0045s0082, mapoly0115s0030, mapoly0094s0007, mapoly0001s0499, mapoly0040s0096, mapoly0041s0139, yp_009479621.1, mapoly0006s0055, yp_009479633.1, mapoly0050s0020, mapoly0044s0072, yp_009479670.1, mapoly0105s0038, mapoly0019s0052, mapoly0057s0082, mapoly0049s0056, mapoly0005s0210, mapoly0120s0023, mapoly0091s0069, mapoly0068s0071, mapoly0051s0108, mapoly0015s0041, mapoly0006s0261,
mapoly0066s0050, mapoly0068s0106, mapoly0006s0050, mapoly0066s0016, mapoly0091s0078, mapoly0015s0072, mapoly0090s0072, yp_009479669.1, mapoly0199s0012, mapoly0029s0093, mapoly0105s0011, mapoly0043s0110, mapoly0061s0013, mapoly0063s0063, yp_009479604.1, mapoly0002s0014, mapoly0027s0106, yp_009479630.1, mapoly0091s0080, mapoly0050s0051, yp_009479600.1, mapoly0177s0016, yp_009479634.1, mapoly0091s0081, mapoly0125s0033,
mapoly0001s0231, mapoly0009s0023, yp_009479667.1, mapoly0002s0119, yp_009479617.1, mapoly0062s0041, mapoly0001s0282, mapoly0115s0028, mapoly0005s0157, yp_009479647.1, mapoly0102s0025, mapoly0091s0079, mapoly0075s0057, mapoly0001s0043, yp_009479622.1, mapoly0010s0206, yp_009479612.1, mapoly0002s0242, mapoly0199s0017, mapoly0038s0054, mapoly0058s0007, mapoly0043s0057, mapoly0001s0169, mapoly0083s0003, mapoly0042s0085,
mapoly0199s0019, mapoly0022s0049, mapoly0073s0080, mapoly0116s0042, mapoly0199s0015, mapoly0166s0017, mapoly0041s0137, mapoly0079s0006, mapoly0058s0013, mapoly0041s0143, mapoly0052s0039, mapoly0146s0012, mapoly0071s0101, mapoly0020s0152, yp_009479592.1, mapoly0058s0025, mapoly0007s0046, mapoly0058s0006, mapoly0206s0012, yp_009479668.1, mapoly0009s0008, yp_009479629.1, mapoly0047s0106, mapoly0048s0082, mapoly0095s0056,
yp_009479627.1, mapoly0084s0041, mapoly0135s0022, mapoly0199s0018, mapoly0015s0143, mapoly0026s0025, mapoly0041s0136, mapoly0001s0360, mapoly0156s0027, mapoly0003s0200, yp_009479644.1, mapoly0139s0012, mapoly0129s0003, mapoly0111s0017, yp_009479642.1, mapoly0111s0018, mapoly0032s0089, mapoly0068s0066, yp_009479598.1, mapoly0199s0014, mapoly0103s0039, yp_009479609.1, mapoly0011s0076, mapoly0082s0040, mapoly0067s0043,
mapoly0041s0142, mapoly0199s0013, mapoly0100s0060, mapoly0522s0001, yp_009479618.1, yp_009479614.1, mapoly0023s0120, mapoly0004s0164, mapoly0041s0138, mapoly0121s0039, yp_009479601.1, mapoly0008s0015, mapoly0048s0041, mapoly0278s0005, yp_009479671.1, mapoly0021s0018, yp_009479590.1, mapoly0149s0008, mapoly0107s0029, mapoly0173s0013, mapoly0050s0052, mapoly0101s0070, mapoly0043s0097, mapoly0007s0106, mapoly0199s0020,
mapoly0068s0087, yp_009479643.1, yp_009479624.1, mapoly0164s0015, mapoly0091s0009, mapoly0093s0077, mapoly0050s0053, mapoly0114s0017, yp_009479623.1, mapoly0124s0027, mapoly0004s0163, mapoly0064s0077, mapoly0101s0039, mapoly0160s0024, mapoly0199s0016, mapoly0061s0118, yp_009479616.1, mapoly0013s0111, mapoly0083s0047, mapoly0043s0078, mapoly0047s0108, mapoly0082s0023, yp_009479660.1, mapoly3477s0001, mapoly0278s0006,
mapoly0111s0026, mapoly0007s0090, mapoly0001s0025, mapoly0371s0001, mapoly0065s0010, yp_009479632.1, mapoly0278s0004, mapoly0020s0149, mapoly0097s0056, yp_009479666.1, mapoly0111s0023, mapoly0032s0044, mapoly0001s0109, mapoly0095s0016, mapoly0002s0130, yp_009479605.1, mapoly0003s0157, mapoly0029s0024, mapoly0038s0061, mapoly0063s0013

Photosynthesis > calvin cycle (53):
mapoly0001s0431 mapoly0001s0499 mapoly0002s0228 mapoly0007s0011 mapoly0007s0110 mapoly0011s0069 mapoly0011s0071 mapoly0012s0175 mapoly0013s0012 mapoly0014s0158 mapoly0014s0161 mapoly0016s0035 mapoly0016s0134 mapoly0022s0132 mapoly0023s0024 mapoly0024s0048 mapoly0031s0108 mapoly0035s0118 mapoly0039s0078 mapoly0039s0079 mapoly0047s0030 mapoly0052s0049 mapoly0053s0082 mapoly0055s0115 mapoly0057s0006
mapoly0058s0025 mapoly0065s0091 mapoly0068s0008 mapoly0069s0007 mapoly0069s0079 mapoly0070s0039 mapoly0082s0060 mapoly0114s0049 mapoly0114s0050 mapoly0114s0051 mapoly0114s0052 mapoly0114s0053 mapoly0114s0054 mapoly0114s0055 mapoly0114s0056 mapoly0114s0057 mapoly0119s0030 mapoly0119s0031 mapoly0132s0032 mapoly0146s0013 mapoly0146s0014 mapoly0146s0015 mapoly0181s0002 mapoly0213s0005 mapoly2802s0001
mapoly2802s0002 mapoly4350s0001 yp_009479625.1

Photosynthesis > photorespiration (19):
- mapoly0041s0090
- mapoly0015s0044
- mapoly0010s0209
- mapoly0096s0018
- mapoly0008s0007
- mapoly0011s0165
- mapoly0061s0103
- mapoly0001s0306
- mapoly0001s0436
- mapoly0002s0251
- mapoly0015s0052
- mapoly0066s0091
- mapoly0129s0024
- mapoly0006s0049
- mapoly0047s0028
- mapoly0029s0125
- mapoly0002s0250
- mapoly0015s0122
- mapoly0068s0042

Photosynthesis > CAM/C4 photosynthesis (4):
mapoly0014s0093, mapoly0030s0078, mapoly0033s0016, mapoly0206s0010

Photosynthesis > carbon dioxide-bicarbonate interconversion (27):
mapoly0008s0080, mapoly0008s0097, mapoly0008s0109, mapoly0009s0057, mapoly0012s0062, mapoly0012s0063, mapoly0012s0065, mapoly0012s0067, mapoly0012s0068, mapoly0012s0070, mapoly0012s0071, mapoly0035s0110, mapoly0041s0087, mapoly0047s0102, mapoly0053s0046, mapoly0060s0019, mapoly0063s0074, mapoly0064s0075, mapoly0079s0038, mapoly0079s0066, mapoly0105s0019, mapoly0109s0051, mapoly0204s0001, mapoly0204s0002, mapoly0204s0003,
mapoly0359s0002, mapoly0932s0001

Identifier: 1
Child terms with annotated genes: Photosynthesis > photophosphorylation (245); Photosynthesis > calvin cycle (53); Photosynthesis > photorespiration (19); Photosynthesis > CAM/C4 photosynthesis (4); Photosynthesis > carbon dioxide-bicarbonate interconversion (27)
